EMBL GEMs Desulfatiglans anilini DSM 4660: Pyruvate metabolism
Organism: Desulfatiglans anilini DSM 4660
8 reactions and 11 genes.
The model file names no subsystems; reactions are grouped by the subsystem or pathway that their identifiers have in BiGG, VMH, KEGG or MetaCyc, so a group may be only a fragment of its pathway.

1. Acetyl-CoA synthetase, EC 6.2.1.1
   Acetate + ATP + CoA => Acetyl-CoA + AMP + Diphosphate  (cytosol)
   Genes: WP_028321206.1 or WP_028321208.1 or WP_028321515.1 or WP_028322370.1

2. Succinyl-CoA:acetate CoA transferase, EC 2.8.3.18
   Acetate + Succinyl-CoA <=> Acetyl-CoA + Succinate  (cytosol)
   Genes: WP_028322428.1

3. Lactate racemase, EC 5.1.2.1
   L-Lactate <=> D-Lactate  (cytosol)

4. D-Lactaldehyde NAD+ oxidoreductase (glutathione-formylating)
   Reduced glutathione + D-Lactaldehyde + NAD+ <=> H+ + (R)-S-Lactoylglutathione + NADH  (cytosol)

5. Oxaloacetate decarboxylase, EC 4.1.1.3
   H+ + Oxaloacetate => CO2 + Pyruvate  (cytosol)
   Genes: WP_028322456.1 or (WP_028320419.1 and WP_028322469.1)

6. Pyruvate synthase
   CoA + 2 Flavodoxin semi oxidized + Pyruvate => Acetyl-CoA + CO2 + 2 Flavodoxin reduced + H+  (cytosol)
   Genes: WP_028321316.1

7. Alcohol dehydrogenase  reverse rxn  acetaldehyde   ethanol, EC 1.1.1.71
   Acetaldehyde + H+ + NADH => Ethanol + NAD+  (cytosol)
   Genes: WP_028321233.1

8. Alcohol dehydrogenase (ethanol), EC 1.1.1.71
   Ethanol + NAD+ <=> Acetaldehyde + H+ + NADH  (cytosol)
   Genes: WP_028321233.1 or WP_051185106.1

Genes: WP_028321206.1, WP_028321208.1, WP_028321515.1, WP_028322370.1, WP_028321233.1, WP_051185106.1, WP_028322456.1, WP_028320419.1, WP_028322469.1, WP_028321316.1, WP_028322428.1